Organism: Candidatus Nitrosacidococcus tergens, genome GCF_902810445.1 (Gammaproteobacteria); 1 of 7 orthologous groups of one pathway present.

- DotG, Type IVB secretion/DNA transfer system protein DotG/IcmE, contains pentapeptide repeats (COG1357): NSCAC_RS04975 (WP_197743757.1, 141 aa), NSCAC_RS07575 (WP_197744206.1, 154 aa)
Not found in this genome: DotC (COG6034), DotD (COG6035), DotE (COG6036), DotF (COG6037), DotH (COG6038), DotN (COG6039)

Pathway or system: Type IVB secretion/DNA transfer system.
